A KEGG organism pathway
Organism: Thermosulfuriphilus ammonigenes (Prokaryotes > Bacteria > Thermodesulfobacteriota > Thermosulfuriphilus)
The steps and any description are KEGG's general ones. This genome's genes are matched to them by orthology.

Reactions
Malonyl-CoA + Acyl-carrier protein => Malonyl-[acyl-carrier protein]. Malonyl-CoA + Acyl-carrier protein <=> CoA + Malonyl-[acyl-carrier protein] (R01626, EC 2.3.1.39). Catalysed by [acyl-carrier-protein] S-malonyltransferase: fabD (G4V39_06585).
Apo-[acyl-carrier protein] => Acyl-carrier protein. CoA + Apo-[acyl-carrier protein] <=> Adenosine 3',5'-bisphosphate + Acyl-carrier protein (R01625, EC 2.7.8.7). Catalysed by holo-[acyl-carrier protein] synthase: G4V39_10215.

Other genes on the map
acpP (G4V39_07900): acyl carrier protein [K02078]

The pathway described above: Mycolic acid biosynthesis - Thermosulfuriphilus ammonigenes
KEGG pathway tav00074
Class: Metabolism > Lipid metabolism
